Pathway: Novobiocin biosynthesis - Marnyiella aurantia
KEGG pathway cbau00401
Organism: Marnyiella aurantia (Prokaryotes > Bacteria > Bacteroidota > Marnyiella)
Projected from a reference pathway through KEGG orthologs, so not all of it need apply to this organism.
Only part of this genome's gene assignments is listed here.
Class: Metabolism > Biosynthesis of other secondary metabolites

## Reactions
L-Tyrosine <=> 3-(4-Hydroxyphenyl)pyruvate. L-Tyrosine + 2-Oxoglutarate <=> 3-(4-Hydroxyphenyl)pyruvate + L-Glutamate (R00734, EC 2.6.1.1). Catalysed by aspartate aminotransferase: H1R16_01550, H1R16_04900.
